cis-zeatin biosynthesis

Organism: Calotropis gigantea
Source: CgiganteaCyc enzyme list, placed on PMN pathways by enzyme name (computationally predicted pathway/genome database)

Identifier: PWY-2781
Synonyms: cis-cytokinins biosynthesis; tRNA-dependent cytokinin biosynthesis
Pathway class: Cytokinin Biosynthesis
Linked pathways: cis-zeatin -> cytokinin-O-glucosides biosynthesis; prenyl diphosphate -> mevalonate pathway I
Evidence in the reference record: experimental
References: PMID 14726522, 11999372

Summary (from the reference record of this pathway):
General Information: cytokinins have profound physiological roles in plants, e.g. promotion of cell division, release of lateral buds from apical dominance, and delay of senescence. The biological activity of cytokinins have long been studied. However, the uncertainty persists as to how different classes of cytokinins play different roles in plant development. The main form of cytokinin in plant cytoplasmic prenylated-tRNAs is cis-zeatin. Although cis-zeatins can sometimes be found in plants in the tRNA-free form [PMID 12228609], and even be the predominant form of cytokinins in the species Cicer arietinum [PMID 9701607], the physiological relevance of cis-hydroxylated cytokinins remains unclear. Indeed, in plants, it has been shown that cis-cytokinins have only low activity. The most biologically-relevant cytokinins have a trans-hydroxylated N6 side-chain. With the uncovered existence of a zeatin cis-trans isomerase [PMID 12231873] came the postulate that cis-type cytokinins could contribute to the synthesis of trans-type cytokinins. This possibility is however thought to be improbable [PMID 14726522]. In Arabidopsis thaliana the trans-type cytokinins are synthesized in plastids from DMAPP precursors originating from the plastidic methylerythritol (MEP) pathway (see trans-zeatin biosynthesis), conversely the cis-type cytokinins are synthesized through prenylation of tRNA molecules in the cytosol using DMAPP precursors originating from the cytosolic mevalonate (MVA) pathway. Key Notes on the Enzymes: so far only one enzyme has been characterized for the tRNA-dependent cytokinin biosynthesis in Arabidopsis. The tRNA isopentenyltransferase activity of the enzyme encoded by IPT2 was demonstrated by heterologous expression of the gene in yeast [PMID 11999372]. To date no enzyme able to catalyze the stereo-specific hydroxylation of the isoprene side chain has been found and it is not known whether this hydroxylation step occurs after pentenylation of the tRNA adenine using DMAPP as a substrate or whether an hydroxylated analogue of DMAPP could give cis-zeatin-tRNA directly [PMID 11999372].

Reactions in order:
1. prenyl diphosphate + an adenosine37 in tRNA => N6-(3-methylbut-2-en-1-yl)-adenosine37 in tRNA + diphosphate (EC 2.5.1.75; RXN0-6274)
   enzyme: tRNA dimethylallyltransferase, encoded by CAL_G008272, CAL_G015358, CAL_G015684
2. N6-(3-methylbut-2-en-1-yl)-adenosine37 in tRNA + dioxygen + a reduced two electron carrier => cis-hydroxy-prenyl-tRNA + H2O + an oxidized electron carrier (RXN-4544)
   no enzyme is linked to this step in the database
3. cis-hydroxy-prenyl-tRNA => cis-zeatin riboside monophosphate (RXN-4545)
   no enzyme is linked to this step in the database
4. cis-zeatin riboside monophosphate + H2O => cis-zeatin riboside + phosphate (RXN-4542)
   no enzyme is linked to this step in the database
5. cis-zeatin riboside + H2O => D-ribofuranose + cis-zeatin (RXN-4541)
   no enzyme is linked to this step in the database

Genes (3): CAL_G008272, CAL_G015358, CAL_G015684
